Organism: Mageeibacillus indolicus UPII9-5, genome GCF_000025225.2 (Clostridia); 34 of 67 orthologous groups of one pathway present.

- DusA, tRNA-dihydrouridine synthase (COG0042; EC 1.3.1.91): HMPREF0868_RS06170 (WP_012993866.1, 367 aa)
  (1) 5,6-dihydrouridine(20) in tRNA + NADP(+) = uridine(20) in tRNA + NADPH + H(+). (2) 5,6-dihydrouridine(20) in tRNA + NAD(+) = uridine(20) in tRNA + NADH + H(+)
- MiaA, tRNA A37 N6-isopentenylltransferase MiaA (COG0324; EC 2.5.1.75): HMPREF0868_RS03990 (WP_012993417.1, 323 aa)
  adenosine(37) in tRNA + dimethylallyl diphosphate = N(6)-dimethylallyladenosine(37) in tRNA + diphosphate
- MiaB, tRNA A37 methylthiotransferase MiaB (COG0621; EC 2.8.4.3): HMPREF0868_RS00200 (WP_012992683.1, 463 aa), HMPREF0868_RS04005 (WP_012993420.1, 485 aa), HMPREF0868_RS05190 (WP_012993657.1, 453 aa)
  N(6)-dimethylallyladenosine(37) in tRNA + (sulfur carrier)-SH + AH2 + 2 S-adenosyl-L-methionine = 2-methylsulfanyl-N(6)-dimethylallyladenosine(37) in tRNA + (sulfur carrier)-H + 5'-deoxyadenosine + L-methionine + A + S-adenosyl-L-homocysteine + 2 H(+)
- TsaB, tRNA A37 threonylcarbamoyladenosine modification protein TsaB (COG1214): HMPREF0868_RS03425 (WP_012993306.1, 226 aa)
- TsaC, tRNA A37 threonylcarbamoyladenosine synthetase subunit TsaC/SUA5/YrdC (COG0009; EC 2.7.7.87): HMPREF0868_RS01585 (WP_081470223.1, 409 aa)
  L-threonine + hydrogencarbonate + ATP = L-threonylcarbamoyladenylate + diphosphate + H2O
- TsaD, tRNA A37 threonylcarbamoyltransferase TsaD (COG0533; EC 2.3.1.234): HMPREF0868_RS02000 (WP_012993047.1, 351 aa)
  L-threonylcarbamoyladenylate + adenosine(37) in tRNA = N(6)-L-threonylcarbamoyladenosine(37) in tRNA + AMP + H(+)
- TsaE, tRNA A37 threonylcarbamoyladenosine biosynthesis protein TsaE (COG0802): HMPREF0868_RS03420 (WP_012993305.1, 191 aa)
- TcdA, tRNA A37 threonylcarbamoyladenosine dehydratase (COG1179): HMPREF0868_RS04705 (WP_197028496.1, 205 aa), HMPREF0868_RS05790 (WP_012993786.1, 286 aa)
- TrmB, tRNA G46 N7-methylase TrmB (COG0220; EC 2.1.1.33): HMPREF0868_RS01620 (WP_012992969.1, 258 aa)
  guanosine(46) in tRNA + S-adenosyl-L-methionine = N(7)-methylguanosine(46) in tRNA + S-adenosyl-L-homocysteine
- TrmD, tRNA G37 N-methylase TrmD (COG0336; EC 2.1.1.228): HMPREF0868_RS02635 (WP_012993150.1, 249 aa)
  guanosine(37) in tRNA + S-adenosyl-L-methionine = N(1)-methylguanosine(37) in tRNA + S-adenosyl-L-homocysteine + H(+)
- MnmA, tRNA U34 2-thiouridine synthase MnmA/TrmU, contains the PP-loop ATPase domain (COG0482; EC 2.8.1.13): HMPREF0868_RS04010 (WP_012993421.1, 380 aa)
  S-sulfanyl-L-cysteinyl-[protein] + uridine(34) in tRNA + AH2 + ATP = 2-thiouridine(34) in tRNA + L-cysteinyl-[protein] + A + AMP + diphosphate + H(+)
- MnmE, tRNA U34 5-carboxymethylaminomethyl modifying GTPase MnmE/TrmE (COG0486): HMPREF0868_RS02060 (WP_012993060.1, 484 aa)
- MnmG, tRNA U34 5-carboxymethylaminomethyl modifying enzyme MnmG/GidA (COG0445): HMPREF0868_RS02065 (WP_012993061.1, 658 aa)
- PcnB, tRNA nucleotidyltransferase/poly(A) polymerase (COG0617; EC 2.7.7.72): HMPREF0868_RS07715 (WP_049778992.1, 497 aa)
  a tRNA precursor + 2 CTP + ATP = a tRNA with a 3' CCA end + 3 diphosphate
- QueA, S-adenosylmethionine:tRNA-ribosyltransferase-isomerase (queuine synthetase) (COG0809; EC 2.4.99.17): HMPREF0868_RS04100 (WP_012993438.1, 349 aa)
  7-aminomethyl-7-carbaguanosine(34) in tRNA + S-adenosyl-L-methionine = epoxyqueuosine(34) in tRNA + adenine + L-methionine + 2 H(+)
- QueC, 7-cyano-7-deazaguanine synthase (queuosine biosynthesis) (COG0603; EC 6.3.4.20): HMPREF0868_RS07850 (WP_012993167.1, 1019 aa)
  7-carboxy-7-carbaguanine + NH4(+) + 2 ATP = 7-cyano-7-carbaguanine + 2 AMP + 2 diphosphate + 2 H(+)
- QueE, 7-carboxy-7-deazaguanine synthase NrdG/QueE (COG0602; EC:4.3.99.3): HMPREF0868_RS05650 (WP_041705968.1, 201 aa)
  6-carboxy-5,6,7,8-tetrahydropterin + H(+) = 7-carboxy-7-carbaguanine + NH4(+)
- SpoU, tRNA G18 (ribose-2'-O)-methylase SpoU (COG0566; EC 2.1.1.34): HMPREF0868_RS01965 (WP_012993041.1, 267 aa), HMPREF0868_RS04665 (WP_242821307.1, 336 aa)
  guanosine(18) in tRNA + S-adenosyl-L-methionine = 2'-O-methylguanosine(18) in tRNA + S-adenosyl-L-homocysteine + H(+)
- TadA, tRNA(Arg) A34 adenosine deaminase TadA (COG0590; EC 3.5.4.33): HMPREF0868_RS04880 (WP_102892214.1, 171 aa)
  adenosine(34) in tRNA + H2O + H(+) = inosine(34) in tRNA + NH4(+)
- RluF, tRNA(Tyr)-35 pseudouridylate synthase RluF (COG1187): HMPREF0868_RS04180 (WP_012993455.1, 317 aa)
- Tgt, Queuine/archaeosine tRNA-ribosyltransferase (COG0343; EC 2.4.2.29): HMPREF0868_RS04095 (WP_012993437.1, 382 aa)
  7-aminomethyl-7-carbaguanine + guanosine(34) in tRNA = 7-aminomethyl-7-carbaguanosine(34) in tRNA + guanine
- TilS, tRNA(Ile)-lysidine synthase TilS/MesJ or tRNA-C32 2-thiocytidine synthase TtcA (COG0037; EC 6.3.4.19;EC 2.8.1.-): HMPREF0868_RS03900 (WP_041705680.1, 480 aa)
  cytidine(34) in tRNA(Ile2) + L-lysine + ATP = lysidine(34) in tRNA(Ile2) + AMP + diphosphate + H(+)
- TmcAL, tRNA(Met) C34-N4-acetylcytidine synthase TmcAL (COG1323; EC 6.3.4.-): HMPREF0868_RS01935 (WP_012993035.1, 441 aa)
- Trm4, tRNA-C34 or C48 C5-methylase Trm4/Trm9 (COG0144; EC:2.1.1.229;EC 2.1.1.-): HMPREF0868_RS03765 (WP_012993375.1, 498 aa), HMPREF0868_RS04440 (WP_081470250.1, 593 aa)
  5-(carboxymethyl)uridine(34) in tRNA + S-adenosyl-L-methionine = 5-(2-methoxy-2-oxoethyl)uridine(34) in tRNA + S-adenosyl-L-homocysteine
- TrmA, tRNA/tmRNA/rRNA uracil-C5-methylase, TrmA/RlmC/RlmD family (COG2265; EC 2.1.1.35;EC 2.1.1.189;EC 2.1.1.190): HMPREF0868_RS07625 (WP_012994164.1, 458 aa)
  uridine(54) in tRNA + S-adenosyl-L-methionine = 5-methyluridine(54) in tRNA + S-adenosyl-L-homocysteine + H(+); uridine(747) in 23S rRNA + S-adenosyl-L-methionine = 5-methyluridine(747) in 23S rRNA + S-adenosyl-L-homocysteine + H(+); uridine(1939) in 23S rRNA + S-adenosyl-L-methionine = 5-methyluridine(1939) in 23S rRNA + S-adenosyl-L-homocysteine + H(+)
- TrmFO, Folate-dependent tRNA-U54 methylase TrmFO/GidA (COG1206; EC 2.1.1.74): HMPREF0868_RS04105 (WP_012993439.1, 460 aa)
  (1) uridine(54) in tRNA + (6R)-5,10-methylene-5,6,7,8-tetrahydrofolate + NADH + H(+) = 5-methyluridine(54) in tRNA + (6S)-5,6,7,8-tetrahydrofolate + NAD(+). (2) uridine(54) in tRNA + (6R)-5,10-methylene-5,6,7,8-tetrahydrofolate + NADPH + H(+) = 5-methyluridine(54) in tRNA + (6S)-5,6,7,8-tetrahydrofolate + NADP(+)
- CmoM, tRNA-U34 5-carboxymethoxyuridine methylase CmoM (COG2227; EC:2.1.1.-): HMPREF0868_RS00850 (WP_012992817.1, 286 aa)
- TapT, tRNA-U47 aminocarboxypropyltransferase TapT (COG1187; EC:2.5.1.25): HMPREF0868_RS04180 (WP_012993455.1, 317 aa)
  a uridine in tRNA + S-adenosyl-L-methionine = a 3-[(3S)-3-amino-3-carboxypropyl]uridine in tRNA + S-methyl-5'-thioadenosine + H(+)
- TrmK, tRNA-A22 N1-methylase (COG2384; EC 2.1.1.217): HMPREF0868_RS04065 (WP_012993431.1, 239 aa)
  adenosine(22) in tRNA + S-adenosyl-L-methionine = N(1)-methyladenosine(22) in tRNA + S-adenosyl-L-homocysteine + H(+)
- TrmL, tRNA(Leu) C34 or U34 (ribose-2'-O)-methylase TrmL, contains SPOUT domain (COG0219; EC 2.1.1.207): HMPREF0868_RS02845 (WP_012993190.1, 163 aa)
  (1) cytidine(34) in tRNA + S-adenosyl-L-methionine = 2'-O-methylcytidine(34) in tRNA + S-adenosyl-L-homocysteine + H(+). (2) 5-carboxymethylaminomethyluridine(34) in tRNA(Leu) + S-adenosyl-L-methionine = 5-carboxymethylaminomethyl-2'-O-methyluridine(34) in tRNA(Leu) + S-adenosyl-L-homocysteine + H(+)
- TrmN6, tRNA1(Val) A37 N6-methylase TrmN6 (COG4123; EC 2.1.1.223): HMPREF0868_RS03395 (WP_041705672.1, 293 aa)
  adenosine(37) in tRNA1(Val) + S-adenosyl-L-methionine = N(6)-methyladenosine(37) in tRNA1(Val) + S-adenosyl-L-homocysteine + H(+)
- Trm14, tRNA-G6 N2-methylase Trm14 (COG0116; EC 2.1.1.256): HMPREF0868_RS04840 (WP_012993587.1, 430 aa)
  guanosine(6) in tRNA + S-adenosyl-L-methionine = N(2)-methylguanosine(6) in tRNA + S-adenosyl-L-homocysteine + H(+)
- TruA, tRNA-U38,U39,U40 pseudouridine synthase TruA (COG0101; EC 5.4.99.12): HMPREF0868_RS01075 (WP_012992861.1, 274 aa)
  uridine(38/39/40) in tRNA = pseudouridine(38/39/40) in tRNA
- TruB, tRNA-U55 pseudouridine synthase TruB (COG0130; EC 5.4.99.25): HMPREF0868_RS06950 (WP_081470281.1, 383 aa)
  uridine(55) in tRNA = pseudouridine(55) in tRNA
Not found in this genome: MiaE (COG4445), Bud32 (COG3642), Pcc1 (COG2892), Trm11 (COG1041), MnmC (COG4121), QueD (COG0720), QueFC (COG0780), QueG (COG1600), CCA1 (COG1746), Cgi121 (COG1617), Gcd14 (COG2519), Pus10 (COG1258), SEN2 (COG1676), SelU (COG2603), Tan1 (COG1818), Thg1 (COG4021), TiaS (COG1571), TmcA (COG1444), Trl1 (COG5324), Trm5 (COG2520), Trm7 (COG0293), TrmJ (COG0565), Dcm (COG0270), CmoB (COG0500), TrmO (COG1720), TrmR (COG4122), TrmY (COG1901), Trm1 (COG1867), Trm10 (COG2419), TruD (COG0585), Tyw1 (COG0731), Tyw3 (COG1590),  (COG2117)

Pathway or system: tRNA modification.
